Pathway: Fatty acid biosynthesis - Sphingopyxis fribergensis
KEGG pathway sphk00061
Organism: Sphingopyxis fribergensis (Prokaryotes > Bacteria > Alphaproteobacteria > Sphingopyxis)
Genes are placed on KEGG's reference pathway by orthology. The organism may not use every step.
Class: Metabolism > Lipid metabolism

Fatty acid biosynthesis, elongation (module M00083, complete in this genome):
1) Acetyl-[acyl-carrier protein] + Malonyl-[acyl-carrier protein] => Acetoacetyl-[acp]. Acetyl-[acyl-carrier protein] + Malonyl-[acyl-carrier protein] <=> Acetoacetyl-[acp] + CO2 + Acyl-carrier protein (R04355, EC 2.3.1.179). Catalysed by 3-oxoacyl-[acyl-carrier-protein] synthase II: fabF (SKP52_05545).
2) Acetoacetyl-[acp] <=> (3R)-3-Hydroxybutanoyl-[acyl-carrier protein]. (3R)-3-Hydroxybutanoyl-[acyl-carrier protein] + NADP+ <=> Acetoacetyl-[acp] + NADPH + H+ (R04533, EC 1.1.1.100). Catalysed by 3-oxoacyl-[acyl-carrier protein] reductase: SKP52_22370, nodG (SKP52_14880), SKP52_04185, SKP52_17435, SKP52_16605.
3) (3R)-3-Hydroxybutanoyl-[acyl-carrier protein] <=> But-2-enoyl-[acyl-carrier protein]. (3R)-3-Hydroxybutanoyl-[acyl-carrier protein] <=> But-2-enoyl-[acyl-carrier protein] + H2O (R04428, EC 4.2.1.59). Catalysed by 3-hydroxyacyl-[acyl-carrier-protein] dehydratase: fabZ (SKP52_15295).
4) But-2-enoyl-[acyl-carrier protein] <=> Butyryl-[acp]. Butyryl-[acp] + NAD+ <=> But-2-enoyl-[acyl-carrier protein] + NADH + H+ (R04429, EC 1.3.1.9). Catalysed by enoyl-[acyl-carrier protein] reductase I: fabI (SKP52_04980); enoyl-[acyl-carrier protein] reductase II: SKP52_14450. Alternatively: Butyryl-[acp] + NADP+ <=> But-2-enoyl-[acyl-carrier protein] + NADPH + H+ (R04430, EC 1.3.1.10). Catalysed by enoyl-[acyl-carrier protein] reductase I: fabI.
5) Butyryl-[acp] + Malonyl-[acyl-carrier protein] => 3-Oxohexanoyl-[acp]. Butyryl-[acp] + Malonyl-[acyl-carrier protein] <=> 3-Oxohexanoyl-[acp] + CO2 + Acyl-carrier protein (R04952, EC 2.3.1.179). Catalysed by 3-oxoacyl-[acyl-carrier-protein] synthase II: fabF.
6) 3-Oxohexanoyl-[acp] <=> (3R)-3-Hydroxyhexanoyl-[acyl-carrier protein]. (3R)-3-Hydroxyhexanoyl-[acyl-carrier protein] + NADP+ <=> 3-Oxohexanoyl-[acp] + NADPH + H+ (R04953, EC 1.1.1.100). Catalysed by 3-oxoacyl-[acyl-carrier protein] reductase: SKP52_22370, nodG, SKP52_04185, SKP52_17435, SKP52_16605.
7) (3R)-3-Hydroxyhexanoyl-[acyl-carrier protein] <=> trans-Hex-2-enoyl-[acp]. (3R)-3-Hydroxyhexanoyl-[acyl-carrier protein] <=> trans-Hex-2-enoyl-[acp] + H2O (R04954, EC 4.2.1.59). Catalysed by 3-hydroxyacyl-[acyl-carrier-protein] dehydratase: fabZ.
8) trans-Hex-2-enoyl-[acp] <=> Hexanoyl-[acp]. Hexanoyl-[acp] + NAD+ <=> trans-Hex-2-enoyl-[acp] + NADH + H+ (R04955, EC 1.3.1.9). Catalysed by enoyl-[acyl-carrier protein] reductase I: fabI; enoyl-[acyl-carrier protein] reductase II: SKP52_14450. Alternatively: Hexanoyl-[acp] + NADP+ <=> trans-Hex-2-enoyl-[acp] + NADPH + H+ (R04956, EC 1.3.1.10). Catalysed by enoyl-[acyl-carrier protein] reductase I: fabI.
9) Hexanoyl-[acp] + Malonyl-[acyl-carrier protein] => 3-Oxooctanoyl-[acp]. Hexanoyl-[acp] + Malonyl-[acyl-carrier protein] <=> 3-Oxooctanoyl-[acp] + CO2 + Acyl-carrier protein (R04957, EC 2.3.1.179). Catalysed by 3-oxoacyl-[acyl-carrier-protein] synthase II: fabF.
10) 3-Oxooctanoyl-[acp] <=> (3R)-3-Hydroxyoctanoyl-[acyl-carrier protein]. (3R)-3-Hydroxyoctanoyl-[acyl-carrier protein] + NADP+ <=> 3-Oxooctanoyl-[acp] + NADPH + H+ (R04536, EC 1.1.1.100). Catalysed by 3-oxoacyl-[acyl-carrier protein] reductase: SKP52_22370, nodG, SKP52_04185, SKP52_17435, SKP52_16605.
11) (3R)-3-Hydroxyoctanoyl-[acyl-carrier protein] <=> trans-Oct-2-enoyl-[acp]. (3R)-3-Hydroxyoctanoyl-[acyl-carrier protein] <=> trans-Oct-2-enoyl-[acp] + H2O (R04537, EC 4.2.1.59). Catalysed by 3-hydroxyacyl-[acyl-carrier-protein] dehydratase: fabZ.
12) trans-Oct-2-enoyl-[acp] <=> Octanoyl-[acp]. Octanoyl-[acp] + NAD+ <=> trans-Oct-2-enoyl-[acp] + NADH + H+ (R04958, EC 1.3.1.9). Catalysed by enoyl-[acyl-carrier protein] reductase I: fabI; enoyl-[acyl-carrier protein] reductase II: SKP52_14450. Alternatively: Octanoyl-[acp] + NADP+ <=> trans-Oct-2-enoyl-[acp] + NADPH + H+ (R04959, EC 1.3.1.10). Catalysed by enoyl-[acyl-carrier protein] reductase I: fabI.
13) Octanoyl-[acp] + Malonyl-[acyl-carrier protein] => 3-Oxodecanoyl-[acp]. Octanoyl-[acp] + Malonyl-[acyl-carrier protein] <=> 3-Oxodecanoyl-[acp] + CO2 + Acyl-carrier protein (R04960, EC 2.3.1.179). Catalysed by 3-oxoacyl-[acyl-carrier-protein] synthase II: fabF.
14) 3-Oxodecanoyl-[acp] <=> (3R)-3-Hydroxydecanoyl-[acyl-carrier protein]. (3R)-3-Hydroxydecanoyl-[acyl-carrier protein] + NADP+ <=> 3-Oxodecanoyl-[acp] + NADPH (R04534, EC 1.1.1.100). Catalysed by 3-oxoacyl-[acyl-carrier protein] reductase: SKP52_22370, nodG, SKP52_04185, SKP52_17435, SKP52_16605.
15) (3R)-3-Hydroxydecanoyl-[acyl-carrier protein] <=> trans-Dec-2-enoyl-[acp]. (3R)-3-Hydroxydecanoyl-[acyl-carrier protein] <=> trans-Dec-2-enoyl-[acp] + H2O (R04535, EC 4.2.1.59). Catalysed by 3-hydroxyacyl-[acyl-carrier-protein] dehydratase: fabZ.
16) trans-Dec-2-enoyl-[acp] <=> Decanoyl-[acp]. Decanoyl-[acp] + NAD+ <=> trans-Dec-2-enoyl-[acp] + NADH + H+ (R04961, EC 1.3.1.9). Catalysed by enoyl-[acyl-carrier protein] reductase I: fabI; enoyl-[acyl-carrier protein] reductase II: SKP52_14450. Alternatively: Decanoyl-[acp] + NADP+ <=> trans-Dec-2-enoyl-[acp] + NADPH + H+ (R04962, EC 1.3.1.10). Catalysed by enoyl-[acyl-carrier protein] reductase I: fabI.
17) Decanoyl-[acp] + Malonyl-[acyl-carrier protein] => 3-Oxododecanoyl-[acp]. Decanoyl-[acp] + Malonyl-[acyl-carrier protein] <=> 3-Oxododecanoyl-[acp] + CO2 + Acyl-carrier protein (R04963, EC 2.3.1.179). Catalysed by 3-oxoacyl-[acyl-carrier-protein] synthase II: fabF.
18) 3-Oxododecanoyl-[acp] <=> (3R)-3-Hydroxydodecanoyl-[acyl-carrier protein]. (3R)-3-Hydroxydodecanoyl-[acyl-carrier protein] + NADP+ <=> 3-Oxododecanoyl-[acp] + NADPH + H+ (R04964, EC 1.1.1.100). Catalysed by 3-oxoacyl-[acyl-carrier protein] reductase: SKP52_22370, nodG, SKP52_04185, SKP52_17435, SKP52_16605.
19) (3R)-3-Hydroxydodecanoyl-[acyl-carrier protein] <=> trans-Dodec-2-enoyl-[acp]. (3R)-3-Hydroxydodecanoyl-[acyl-carrier protein] <=> trans-Dodec-2-enoyl-[acp] + H2O (R04965, EC 4.2.1.59). Catalysed by 3-hydroxyacyl-[acyl-carrier-protein] dehydratase: fabZ.
20) trans-Dodec-2-enoyl-[acp] <=> Dodecanoyl-[acyl-carrier protein]. Dodecanoyl-[acyl-carrier protein] + NAD+ <=> trans-Dodec-2-enoyl-[acp] + NADH + H+ (R04724, EC 1.3.1.9). Catalysed by enoyl-[acyl-carrier protein] reductase I: fabI; enoyl-[acyl-carrier protein] reductase II: SKP52_14450. Alternatively: Dodecanoyl-[acyl-carrier protein] + NADP+ <=> trans-Dodec-2-enoyl-[acp] + NADPH + H+ (R04725, EC 1.3.1.10). Catalysed by enoyl-[acyl-carrier protein] reductase I: fabI.
21) Dodecanoyl-[acyl-carrier protein] + Malonyl-[acyl-carrier protein] => 3-Oxotetradecanoyl-[acp]. Dodecanoyl-[acyl-carrier protein] + Malonyl-[acyl-carrier protein] <=> 3-Oxotetradecanoyl-[acp] + CO2 + Acyl-carrier protein (R04726, EC 2.3.1.179). Catalysed by 3-oxoacyl-[acyl-carrier-protein] synthase II: fabF.
22) 3-Oxotetradecanoyl-[acp] <=> (3R)-3-Hydroxytetradecanoyl-[acyl-carrier protein]. (3R)-3-Hydroxytetradecanoyl-[acyl-carrier protein] + NADP+ <=> 3-Oxotetradecanoyl-[acp] + NADPH + H+ (R04566, EC 1.1.1.100). Catalysed by 3-oxoacyl-[acyl-carrier protein] reductase: SKP52_22370, nodG, SKP52_04185, SKP52_17435, SKP52_16605.
23) (3R)-3-Hydroxytetradecanoyl-[acyl-carrier protein] <=> trans-Tetradec-2-enoyl-[acp]. (3R)-3-Hydroxytetradecanoyl-[acyl-carrier protein] <=> trans-Tetradec-2-enoyl-[acp] + H2O (R04568, EC 4.2.1.59). Catalysed by 3-hydroxyacyl-[acyl-carrier-protein] dehydratase: fabZ.
24) trans-Tetradec-2-enoyl-[acp] <=> Tetradecanoyl-[acp]. Tetradecanoyl-[acp] + NAD+ <=> trans-Tetradec-2-enoyl-[acp] + NADH + H+ (R04966, EC 1.3.1.9). Catalysed by enoyl-[acyl-carrier protein] reductase I: fabI; enoyl-[acyl-carrier protein] reductase II: SKP52_14450. Alternatively: Tetradecanoyl-[acp] + NADP+ <=> trans-Tetradec-2-enoyl-[acp] + NADPH + H+ (R04967, EC 1.3.1.10). Catalysed by enoyl-[acyl-carrier protein] reductase I: fabI.
25) Tetradecanoyl-[acp] + Malonyl-[acyl-carrier protein] => 3-Oxohexadecanoyl-[acp]. Tetradecanoyl-[acp] + Malonyl-[acyl-carrier protein] <=> 3-Oxohexadecanoyl-[acp] + CO2 + Acyl-carrier protein (R04968, EC 2.3.1.179). Catalysed by 3-oxoacyl-[acyl-carrier-protein] synthase II: fabF.
26) 3-Oxohexadecanoyl-[acp] <=> (3R)-3-Hydroxypalmitoyl-[acyl-carrier protein]. (3R)-3-Hydroxypalmitoyl-[acyl-carrier protein] + NADP+ <=> 3-Oxohexadecanoyl-[acp] + NADPH + H+ (R04543, EC 1.1.1.100). Catalysed by 3-oxoacyl-[acyl-carrier protein] reductase: SKP52_22370, nodG, SKP52_04185, SKP52_17435, SKP52_16605.
27) (3R)-3-Hydroxypalmitoyl-[acyl-carrier protein] <=> trans-Hexadec-2-enoyl-[acp]. (3R)-3-Hydroxypalmitoyl-[acyl-carrier protein] <=> trans-Hexadec-2-enoyl-[acp] + H2O (R04544, EC 4.2.1.59). Catalysed by 3-hydroxyacyl-[acyl-carrier-protein] dehydratase: fabZ.
28) trans-Hexadec-2-enoyl-[acp] <=> Hexadecanoyl-[acp]. Hexadecanoyl-[acp] + NAD+ <=> trans-Hexadec-2-enoyl-[acp] + NADH + H+ (R04969, EC 1.3.1.9). Catalysed by enoyl-[acyl-carrier protein] reductase I: fabI; enoyl-[acyl-carrier protein] reductase II: SKP52_14450. Alternatively: Hexadecanoyl-[acp] + NADP+ <=> trans-Hexadec-2-enoyl-[acp] + NADPH + H+ (R04970, EC 1.3.1.10). Catalysed by enoyl-[acyl-carrier protein] reductase I: fabI.

Fatty acid biosynthesis, initiation (module M00082, complete in this genome):
1) Acetyl-CoA <=> Malonyl-CoA. ATP + Acetyl-CoA + HCO3- <=> ADP + Orthophosphate + Malonyl-CoA (R00742, EC 6.4.1.2). Catalysed by acetyl-CoA carboxylase, biotin carboxylase subunit: accC (SKP52_06485); acetyl-CoA carboxylase carboxyl transferase subunit alpha: accA (SKP52_16200); acetyl-CoA carboxylase carboxyl transferase subunit beta: accD (SKP52_09955); acetyl-CoA carboxylase biotin carboxyl carrier protein: SKP52_06490.
2) Malonyl-CoA => Malonyl-[acyl-carrier protein]. Malonyl-CoA + Acyl-carrier protein <=> CoA + Malonyl-[acyl-carrier protein] (R01626, EC 2.3.1.39). Catalysed by [acyl-carrier-protein] S-malonyltransferase: fabD (SKP52_14885), SKP52_21450.
3) From the substrate of step 1: Acetyl-CoA => Acetyl-[acyl-carrier protein]. Reaction R01624. No gene is listed for this step.
4) Acetyl-[acyl-carrier protein] + Malonyl-[acyl-carrier protein] => Acetoacetyl-[acp]. Reaction R04355 (fabF), as in step 1 of module M00083.
Alternative to steps 3-4: Acetyl-CoA + Malonyl-[acyl-carrier protein] => Acetoacetyl-[acp]. Acetyl-CoA + Malonyl-[acyl-carrier protein] <=> Acetoacetyl-[acp] + CoA + CO2 (R10707, EC 2.3.1.180). Catalysed by 3-oxoacyl-[acyl-carrier-protein] synthase III: fabH (SKP52_06585).

Further reactions:
Hexadecanoic acid => Palmitoyl-CoA. ATP + Hexadecanoic acid + CoA <=> AMP + Palmitoyl-CoA + Diphosphate (R01280, EC 6.2.1.3). Catalysed by long-chain-fatty-acid---CoA ligase: SKP52_05090, SKP52_17780.
Acyl-[acyl-carrier protein] + Malonyl-[acyl-carrier protein] => 3-Oxoacyl-[acyl-carrier protein]. Acyl-[acyl-carrier protein] + Malonyl-[acyl-carrier protein] <=> 3-Oxoacyl-[acyl-carrier protein] + CO2 + Acyl-carrier protein (R02768, EC 2.3.1.179). Catalysed by 3-oxoacyl-[acyl-carrier-protein] synthase II: fabF.
3-Oxoacyl-[acyl-carrier protein] <=> (3R)-3-Hydroxyacyl-[acyl-carrier protein]. (3R)-3-Hydroxyacyl-[acyl-carrier protein] + NADP+ <=> 3-Oxoacyl-[acyl-carrier protein] + NADPH + H+ (R02767, EC 1.1.1.100). Catalysed by 3-oxoacyl-[acyl-carrier protein] reductase: SKP52_22370, nodG, SKP52_04185, SKP52_17435, SKP52_16605.
(3R)-3-Hydroxyacyl-[acyl-carrier protein] <=> trans-2,3-Dehydroacyl-[acyl-carrier protein]. (3R)-3-Hydroxyacyl-[acyl-carrier protein] <=> trans-2,3-Dehydroacyl-[acyl-carrier protein] + H2O (R10208, EC 4.2.1.59). Catalysed by 3-hydroxyacyl-[acyl-carrier-protein] dehydratase: fabZ.
trans-2,3-Dehydroacyl-[acyl-carrier protein] <=> Acyl-[acyl-carrier protein]. Acyl-[acyl-carrier protein] + NAD+ <=> trans-2,3-Dehydroacyl-[acyl-carrier protein] + NADH + H+ (R01403, EC 1.3.1.9). Catalysed by enoyl-[acyl-carrier protein] reductase I: fabI; enoyl-[acyl-carrier protein] reductase II: SKP52_14450.
trans-2,3-Dehydroacyl-[acyl-carrier protein] <=> Acyl-[acyl-carrier protein]. Acyl-[acyl-carrier protein] + NADP+ <=> trans-2,3-Dehydroacyl-[acyl-carrier protein] + NADPH + H+ (R01404, EC 1.3.1.10). Catalysed by enoyl-[acyl-carrier protein] reductase I: fabI.
Hexadecanoyl-[acp] + Malonyl-[acyl-carrier protein] => 3-Oxostearoyl-[acp]. Hexadecanoyl-[acp] + Malonyl-[acyl-carrier protein] <=> 3-Oxostearoyl-[acp] + Acyl-carrier protein + CO2 (R07762, EC 2.3.1.179). Catalysed by 3-oxoacyl-[acyl-carrier-protein] synthase II: fabF.
3-Oxostearoyl-[acp] <=> (3R)-3-Hydroxyoctadecanoyl-[acyl-carrier protein]. 3-Oxostearoyl-[acp] + NADPH + H+ <=> (3R)-3-Hydroxyoctadecanoyl-[acyl-carrier protein] + NADP+ (R07763, EC 1.1.1.100). Catalysed by 3-oxoacyl-[acyl-carrier protein] reductase: SKP52_22370, nodG, SKP52_04185, SKP52_17435, SKP52_16605.
(3R)-3-Hydroxyoctadecanoyl-[acyl-carrier protein] <=> (2E)-Octadecenoyl-[acp]. (3R)-3-Hydroxyoctadecanoyl-[acyl-carrier protein] <=> (2E)-Octadecenoyl-[acp] + H2O (R07764, EC 2.3.1.-, 4.2.1.-). Catalysed by 3-hydroxyacyl-[acyl-carrier-protein] dehydratase: fabZ.
(2E)-Octadecenoyl-[acp] <=> Octadecanoyl-[acyl-carrier protein]. (2E)-Octadecenoyl-[acp] + NADH + H+ <=> Octadecanoyl-[acyl-carrier protein] + NAD+ (R07765, EC 1.3.1.9). Catalysed by enoyl-[acyl-carrier protein] reductase I: fabI; enoyl-[acyl-carrier protein] reductase II: SKP52_14450.
Long-chain fatty acid => Long-chain acyl-CoA. ATP + Long-chain fatty acid + CoA <=> AMP + Diphosphate + Long-chain acyl-CoA (R00390, EC 6.2.1.3). Catalysed by long-chain-fatty-acid---CoA ligase: SKP52_05090, SKP52_17780.

Other genes on the map:
SKP52_05540: hypothetical protein [K02078]
SKP52_15165: hypothetical protein [K02078]
SKP52_03715: hypothetical protein [K02078]

Modules complete in this genome:
beta-Oxidation, acyl-CoA synthesis (M00086)
Fatty acid biosynthesis, initiation (M00082)
Fatty acid biosynthesis, elongation (M00083)
